Carbohydrate-active enzymes of one genome, by CAZy family (locus or protein name [GenBank protein]).
Glycoside Hydrolases (GH) in 5 proteins; GlycosylTransferases (GT) in 5 proteins; Carbohydrate-Binding Modules (CBM) in 7 proteins

GH23 (1): KD969_00210 [QUK30428.1]
GH23+CBM50+CBM50 (1): KD969_03115 [QUK30029.1]
GH57 (2): KD969_00760 [QUK30525.1]; KD969_01780 [QUK30697.1]
GH63 (1): KD969_04620 [QUK30294.1]
GT26 (1): KD969_01410 [QUK30635.1]
GT28 (1): KD969_02605 (MurG) [QUK30837.1]
GT51 (1): KD969_03540 [QUK30099.1]
GT119 (2): KD969_02485 (RodA) [QUK30820.1]; KD969_01925 (FtsW) [QUK30723.1]
CBM50 (4): KD969_00205 [QUK30427.1]; KD969_03545 [QUK30892.1]; KD969_01315 [QUK30620.1]; KD969_00800 [QUK30533.1]
CBM50+CBM50 (2): KD969_02200 [QUK30773.1]; KD969_04300 [QUK30238.1]

Name of this entry: Treponema pallidum UAB510i.